PpGpp biosynthesis in Alcanivorax borkumensis SK2

Class: Purine metabolism. Proteins placed by automatic annotation (unreviewed entries).

Sub-pathway: ppGpp from GDP
Step 1 of 1: guanosine-3',5'-bis(diphosphate) 3'-diphosphatase (EC 3.1.7.2). Genes: ABO_0176 (Q0VT96)
  guanosine 3',5'-bis(diphosphate) + H2O = GDP + diphosphate + H(+) [RHEA:14253]
